Organism: Faecalibacillus intestinalis. Proteins placed by automatic annotation (unreviewed entries).

Sub-pathway: malonyl-CoA from acetyl-CoA
Step 1 of 1: biotin carboxylase (EC 6.3.4.14). Genes: C7U54_08670 (A0A2T3FYX4)
  N(6)-biotinyl-L-lysyl-[protein] + hydrogencarbonate + ATP = N(6)-carboxybiotinyl-L-lysyl-[protein] + ADP + phosphate + H(+) [RHEA:13501]
Step 1 of 1: acetyl-CoA carboxytransferase (EC 2.1.3.15). Genes: accA (C7U54_08680, A0A2T3FYX3), accD (C7U54_08675, A0A2T3FZ00)
  N(6)-carboxybiotinyl-L-lysyl-[protein] + acetyl-CoA = N(6)-biotinyl-L-lysyl-[protein] + malonyl-CoA [RHEA:54728]

Pathway: malonyl-CoA biosynthesis (lipid metabolism) in Faecalibacillus intestinalis.
